IMP biosynthesis via de novo pathway in Maribacter vaceletii

Class: Purine metabolism. Proteins placed by automatic annotation (unreviewed entries).

Sub-pathway: IMP from 5-formamido-1-(5-phospho-D-ribosyl)imidazole-4-carboxamide
Step 1 of 1: IMP cyclohydrolase (EC 3.5.4.10); phosphoribosylaminoimidazolecarboxamide formyltransferase (EC 2.1.2.3). Genes: purH (CLV91_1374, A0A495EF60)
  IMP + H2O = 5-formamido-1-(5-phospho-D-ribosyl)imidazole-4-carboxamide [RHEA:18445]
  (6R)-10-formyltetrahydrofolate + 5-amino-1-(5-phospho-beta-D-ribosyl)imidazole-4-carboxamide = 5-formamido-1-(5-phospho-D-ribosyl)imidazole-4-carboxamide + (6S)-5,6,7,8-tetrahydrofolate [RHEA:22192]

Sub-pathway: N(1)-(5-phospho-D-ribosyl)glycinamide from 5-phospho-alpha-D-ribose 1-diphosphate
Step 2 of 2: phosphoribosylamine--glycine ligase (EC 6.3.4.13). Genes: purD (CLV91_0844, A0A495ED13)
  5-phospho-beta-D-ribosylamine + glycine + ATP = N(1)-(5-phospho-beta-D-ribosyl)glycinamide + ADP + phosphate + H(+) [RHEA:17453]

Sub-pathway: N(2)-formyl-N(1)-(5-phospho-D-ribosyl)glycinamide from N(1)-(5-phospho-D-ribosyl)glycinamide (10-formyl THF route)
Step 1 of 1: phosphoribosylglycinamide formyltransferase 1 (EC 2.1.2.2). Genes: purN (CLV91_1016, A0A495EDH3)
  N(1)-(5-phospho-beta-D-ribosyl)glycinamide + (6R)-10-formyltetrahydrofolate = N(2)-formyl-N(1)-(5-phospho-beta-D-ribosyl)glycinamide + (6S)-5,6,7,8-tetrahydrofolate + H(+) [RHEA:15053]

Sub-pathway: 5-amino-1-(5-phospho-D-ribosyl)imidazole from N(2)-formyl-N(1)-(5-phospho-D-ribosyl)glycinamide
Step 1 of 2: phosphoribosylformylglycinamidine synthase (EC 6.3.5.3). Genes: purL (CLV91_2215, A0A495E9B1)
  N(2)-formyl-N(1)-(5-phospho-beta-D-ribosyl)glycinamide + L-glutamine + ATP + H2O = 2-formamido-N(1)-(5-O-phospho-beta-D-ribosyl)acetamidine + L-glutamate + ADP + phosphate + H(+) [RHEA:17129]
Step 2 of 2: phosphoribosylformylglycinamidine cyclo-ligase (EC 6.3.3.1). Genes: CLV91_2492 (A0A495E6F5)
  2-formamido-N(1)-(5-O-phospho-beta-D-ribosyl)acetamidine + ATP = 5-amino-1-(5-phospho-beta-D-ribosyl)imidazole + ADP + phosphate + H(+) [RHEA:23032]

Sub-pathway: 5-amino-1-(5-phospho-D-ribosyl)imidazole-4-carboxylate from 5-amino-1-(5-phospho-D-ribosyl)imidazole (N5-CAIR route)
Step 1 of 2: 5-(carboxyamino)imidazole ribonucleotide synthase (EC 6.3.4.18). Genes: purK (CLV91_0108, A0A495EBQ5)
  5-amino-1-(5-phospho-beta-D-ribosyl)imidazole + hydrogencarbonate + ATP = 5-carboxyamino-1-(5-phospho-D-ribosyl)imidazole + ADP + phosphate + 2 H(+) [RHEA:19317]
Step 2 of 2: 5-(carboxyamino)imidazole ribonucleotide mutase (EC 5.4.99.18). Genes: purE (CLV91_0109, A0A495EB06)
  5-carboxyamino-1-(5-phospho-D-ribosyl)imidazole + H(+) = 5-amino-1-(5-phospho-D-ribosyl)imidazole-4-carboxylate [RHEA:13193]

Sub-pathway: 5-amino-1-(5-phospho-D-ribosyl)imidazole-4-carboxamide from 5-amino-1-(5-phospho-D-ribosyl)imidazole-4-carboxylate
Step 1 of 2: phosphoribosylaminoimidazolesuccinocarboxamide synthase (EC 6.3.2.6). Genes: purC (CLV91_1538, A0A495E7C7)
  5-amino-1-(5-phospho-D-ribosyl)imidazole-4-carboxylate + L-aspartate + ATP = (2S)-2-[5-amino-1-(5-phospho-beta-D-ribosyl)imidazole-4-carboxamido]succinate + ADP + phosphate + 2 H(+) [RHEA:22628]
Step 2 of 2: adenylosuccinate lyase (EC 4.3.2.2). Genes: CLV91_2170 (A0A495E9U0)
  N(6)-(1,2-dicarboxyethyl)-AMP = fumarate + AMP [RHEA:16853]
  (2S)-2-[5-amino-1-(5-phospho-beta-D-ribosyl)imidazole-4-carboxamido]succinate = 5-amino-1-(5-phospho-beta-D-ribosyl)imidazole-4-carboxamide + fumarate [RHEA:23920]

Sub-pathway: formate from 10-formyl-5,6,7,8-tetrahydrofolate
Step 1 of 1: formyltetrahydrofolate deformylase (EC 3.5.1.10). Genes: purU (CLV91_2483, A0A495E975)
  (6R)-10-formyltetrahydrofolate + H2O = (6S)-5,6,7,8-tetrahydrofolate + formate + H(+) [RHEA:19833]
